Glycolysis / Gluconeogenesis in unclassified Lachnospiraceae (metagenomic species pangenome msp_0740)
Subsystem of Gut microbiome atlas model msp_0740, a genome-scale metabolic model of unclassified Lachnospiraceae (metagenomic species pangenome msp_0740). It holds 23 reactions.
The model file names no subsystems; reactions are grouped by the subsystem or pathway that their identifiers have in BiGG, VMH, KEGG or MetaCyc, so a group may be only a fragment of its pathway.

- ATP + Oxaloacetate + H+ => ADP + CO2 + Phosphoenolpyruvate in the cytosol. ATP:oxaloacetate carboxy-lyase (transphosphorylating) (EC 4.1.1.49), no gene assigned.
- ADP + Phosphoenolpyruvate => ATP + Pyruvate in the cytosol. ATP:pyruvate O2-phosphotransferase (EC 2.7.1.40), no gene assigned.
- Pyruvate + TPP + H+ => CO2 + 2-Hydroxyethyl-ThPP in the cytosol. pyruvate:thiamin diphosphate acetaldehydetransferase (EC 1.2.4.1, 2.2.1.6, 4.1.1.1), no gene assigned.
- NADH + Pyruvate + H+ => NAD + L-Lactate in the cytosol. (S)-Lactate:NAD+ oxidoreductase (EC 1.1.1.27), no gene assigned.
- CoA + Pyruvate + 2 Oxidizedferredoxin => CO2 + Acetyl-CoA + 2 H+ + 2 Reducedferredoxin in the cytosol. pyruvate:ferredoxin 2-oxidoreductase (CoA-acetylating) (EC 1.2.7.1), no gene assigned.
- Acetyl-CoA + Dihydrolipoamide <=> CoA + S-Acetyldihydrolipoamide in the cytosol. acetyl-CoA:enzyme N6-(dihydrolipoyl)lysine S-acetyltransferase (EC 2.3.1.12), no gene assigned.
- 2-Phospho-D-glycerate <=> H2O + Phosphoenolpyruvate in the cytosol. 2-Phospho-D-glycerate hydro-lyase (EC 4.2.1.11), no gene assigned.
- NAD + Ethanol <=> NADH + H+ + Acetaldehyde in the cytosol. Ethanol:NAD+ oxidoreductase (EC 1.1.1.1, 1.1.1.71), no gene assigned.
- H2O + NAD + Acetaldehyde => NADH + Acetate + 2 H+ in the cytosol. Acetaldehyde:NAD+ oxidoreductase (EC 1.2.1.3, 1.2.1.5), no gene assigned.
- Glucose-1-phosphate <=> D-glucose-6-phosphate in the cytosol. alpha-D-Glucose 1-phosphate 1,6-phosphomutase (EC 5.4.2.2, 5.4.2.5), no gene assigned.
- D-glucose-6-phosphate <=> beta-D-Glucose 6-phosphate in the cytosol. alpha-D-Glucose 6-phosphate ketol-isomerase (EC 5.1.3.15, 5.3.1.9), no gene assigned.
- beta-D-Glucose 6-phosphate <=> D-fructose-6-phosphate in the cytosol. beta-D-Glucose 6-phosphate ketol-isomerase (EC 5.3.1.9), no gene assigned.
- Glyceraldehyde3-phosphate <=> Glycerone-phosphate in the cytosol. D-Glyceraldehyde-3-phosphate ketol-isomerase (EC 5.3.1.1), no gene assigned.
- NAD + Phosphate + Glyceraldehyde3-phosphate <=> NADH + 1,3-Bisphospho-D-glycerate in the cytosol. D-Glyceraldehyde-3-phosphate:NAD+ oxidoreductase(phosphorylating) (EC 1.2.1.12, 1.2.1.13, 1.2.1.59), no gene assigned.
- ADP + 1,3-Bisphospho-D-glycerate => ATP + H+ + 3-Phosphoglycerate in the cytosol. ATP:3-phospho-D-glycerate 1-phosphotransferase (EC 2.7.2.3), no gene assigned.
- 2-Phospho-D-glycerate <=> 3-Phosphoglycerate in the cytosol. 2-Phospho-D-glycerate 2,3-phosphomutase (EC 5.4.2.1, 5.4.2.4), no gene assigned.
- D-Glucose <=> beta-D-Glucose in the cytosol. alpha-D-Glucose 1-epimerase (EC 5.1.3.3), no gene assigned.
- ATP + beta-D-Glucose => ADP + beta-D-Glucose 6-phosphate in the cytosol. ATP:D-glucose 6-phosphotransferase (EC 2.7.1.1, 2.7.1.2), no gene assigned.
- D-Glucose + H+ + Protein N-pros-phosphohistidine => D-glucose-6-phosphate + Protein histidine in the cytosol. Protein-N(pai)-phosphohistidine:sugar N(pai)-phosphotransferase (EC 2.7.1.69), no gene assigned.
- H+ + Salicin + Protein N-pros-phosphohistidine => Salicin-6P + Protein histidine in the cytosol. Protein-N(pai)-phosphohistidine:sugar N(pai)-phosphotransferase (EC 2.7.1.69), no gene assigned.
- H2O + Salicin-6P => beta-D-Glucose 6-phosphate + Saligenin in the cytosol. Salicin 6-phosphate glucohydrolase (EC 3.2.1.86), no gene assigned.
- H+ + Ursin + Protein N-pros-phosphohistidine => Arbutin-6P + Protein histidine in the cytosol. Protein-N(pai)-phosphohistidine:sugar N(pai)-phosphotransferase (EC 2.7.1.69), no gene assigned.
- H2O + Arbutin-6P => Quinol + beta-D-Glucose 6-phosphate in the cytosol. Arbutin 6-phosphate glucohydrolase (EC 3.2.1.86), no gene assigned.